Gluconeogenesis in Polyangium aurulentum SDU3-1

Genome GCF_005144635.2 (Myxococcota); 4 of 6 orthologous groups present.

- PpsA, Phosphoenolpyruvate synthase/pyruvate phosphate dikinase (COG0574; EC 2.7.9.1;EC 2.7.9.2): E8A73_RS14245 (WP_136921454.1, 929 aa), E8A73_RS21595 (WP_136919661.1, 917 aa), E8A73_RS31330 (WP_136918196.1, 889 aa), E8A73_RS36975 (WP_136924903.1, 815 aa), E8A73_RS38890 (WP_136925849.1, 582 aa)
- PckG, Phosphoenolpyruvate carboxykinase, GTP-dependent (COG1274; EC 4.1.1.32): E8A73_RS39930 (WP_136922704.1, 580 aa)
- Fbp, Fructose-1,6-bisphosphatase (COG0158; EC 3.1.3.11): E8A73_RS01790 (WP_235880386.1, 349 aa)
- SuhB, Archaeal fructose-1,6-bisphosphatase (COG0483; EC 3.1.3.11): E8A73_RS14440 (WP_136921492.1, 280 aa), E8A73_RS29645 (WP_136917887.1, 261 aa)
Not found in this genome: PckA (COG1866), FbpC (COG3855)
